Valine, leucine, and isoleucine metabolism in Flavihumibacter petaseus NBRC 106054
Subsystem of EMBL GEMs Flavihumibacter petaseus NBRC 106054, a genome-scale metabolic model of Flavihumibacter petaseus NBRC 106054. It holds 18 reactions and 16 genes.
The model file names no subsystems; reactions are grouped by the subsystem or pathway that their identifiers have in BiGG, VMH, KEGG or MetaCyc, so a group may be only a fragment of its pathway.

reaction | equation | compartment | EC | gene rule | PMID
3-hydroxyisobutyryl-CoA hydrolase | H2O + (S)-3-Hydroxyisobutyryl-CoA => CoA + H+ + 3-Hydroxy-2-methylpropanoate | cytosol | 3.1.2.4 | - | -
Acetolactate synthase | H+ + 2 Pyruvate => (S)-2-Acetolactate + CO2 | cytosol | 2.2.1.6 | WP_046367061.1 and WP_083990098.1 | -
Ketol-acid reductoisomerase (2,3-dihydroxy-3-methylbutanoate) | (R)-2,3-Dihydroxy-3-methylbutanoate + NADP+ <=> (S)-2-Acetolactate + H+ + NADPH | cytosol | 1.1.1.86 | - | -
Acyl CoA dehydrogenase  isobutyryl CoA | O2 + 2 Isobutyryl-CoA => 2 H2O + 2 2-Methylprop-2-enoyl-CoA | cytosol | 1.3.99.2 | WP_046367911.1 | -
Dihydroxy-acid dehydratase (2,3-dihydroxy-3-methylbutanoate) | (R)-2,3-Dihydroxy-3-methylbutanoate => 3-Methyl-2-oxobutanoate + H2O | cytosol | 4.2.1.9 | WP_046367060.1 or WP_046369198.1 | -
2-isopropylmalate synthase | 3-Methyl-2-oxobutanoate + Acetyl-CoA + H2O => 3-Carboxy-3-hydroxy-4-methylpentanoate + CoA + H+ | cytosol | 2.3.3.13 | WP_046367436.1 or WP_052955422.1 | -
2-isopropylmalate hydratase | 2-Isopropylmaleate + H2O <=> 3-Carboxy-3-hydroxy-4-methylpentanoate | cytosol | 4.2.1.33 | WP_046367434.1 or (WP_046367434.1 and WP_046367435.1) | -
Valine transaminase | 2-Oxoglutarate + L-Valine <=> 3-Methyl-2-oxobutanoate + L-Glutamate | cytosol | 2.6.1.6 | WP_046367059.1 or WP_046370416.1 or WP_046370668.1 | -
Isoleucine transaminase | 2-Oxoglutarate + L-Isoleucine <=> (S)-3-Methyl-2-oxopentanoate + L-Glutamate | cytosol | 2.6.1.42 | WP_046367059.1 or WP_046370416.1 or WP_046370668.1 | -
Leucine transaminase | 2-Oxoglutarate + L-Leucine <=> 4-Methyl-2-oxopentanoate + L-Glutamate | cytosol | 2.6.1.67 | WP_046370416.1 or WP_046370668.1 | -
Leucine transaminase (irreversible) | 4-Methyl-2-oxopentanoate + L-Glutamate => 2-Oxoglutarate + L-Leucine | cytosol | 2.6.1.67 | WP_046367059.1 | -
3-isopropylmalate dehydrogenase | 3-Carboxy-2-hydroxy-4-methylpentanoate + NAD+ => 3-Carboxy-4-methyl-2-oxopentanoate + H+ + NADH | cytosol | 1.1.1.85 | WP_046367058.1 or WP_046367437.1 | -
2-Oxo-4-methyl-3-carboxypentanoate decarboxylation | 3-Carboxy-4-methyl-2-oxopentanoate + H+ => 4-Methyl-2-oxopentanoate + CO2 | cytosol | 1.1.1.85 | WP_046367058.1 (can also be spontaneous) | -
3-isopropylmalate dehydratase | 3-Carboxy-2-hydroxy-4-methylpentanoate <=> 2-Isopropylmaleate + H2O | cytosol | 4.2.1.33 | WP_046367434.1 or (WP_046367434.1 and WP_046367435.1) | -
L-threonine deaminase | L-Threonine => 2-Oxobutanoate + Ammonium | cytosol | 4.3.1.19 | WP_046370280.1 or WP_083990202.1 | -
2-aceto-2-hydroxybutanoate synthase | 2-Oxobutanoate + H+ + Pyruvate => (S)-2-Aceto-2-hydroxybutanoate + CO2 | cytosol | 2.2.1.6 | WP_046367061.1 and WP_083990098.1 | -
Ketol-acid reductoisomerase (2-Acetolactate) | (S)-2-Aceto-2-hydroxybutanoate + H+ + NADPH <=> (R)-2,3-Dihydroxy-3-methylpentanoate + NADP+ | cytosol | 1.1.1.86 | - | -
Dihydroxy-acid dehydratase (2,3-dihydroxy-3-methylpentanoate) | (R)-2,3-Dihydroxy-3-methylpentanoate => (S)-3-Methyl-2-oxopentanoate + H2O | cytosol | 4.2.1.9 | WP_046367060.1 or WP_046369198.1 | -

Genes: WP_046367061.1, WP_083990098.1, WP_046367911.1, WP_046367060.1, WP_046369198.1, WP_046367059.1, WP_046370416.1, WP_046370668.1, WP_046367058.1, WP_046367437.1, WP_046367434.1, WP_046367435.1, WP_046367436.1, WP_052955422.1, WP_046370280.1, WP_083990202.1